Glycerol degradation via glycerol kinase pathway in Georgenia thermotolerans

Class: Polyol metabolism. Proteins placed by automatic annotation (unreviewed entries).

Sub-pathway: sn-glycerol 3-phosphate from glycerol
Step 1 of 1: glycerol kinase (EC 2.7.1.30). Genes: glpK (GB883_20400, A0A7J5UIV5), glpK (GB883_11995, A0A7J5UNM4)
  glycerol + ATP = sn-glycerol 3-phosphate + ADP + H(+) [RHEA:21644]
